L-isoleucine biosynthesis in Legionella fallonii LLAP-10

Class: Amino-acid biosynthesis. Proteins placed by automatic annotation (unreviewed entries).

Sub-pathway: L-isoleucine from 2-oxobutanoate
Step 4 of 4: branched-chain-amino-acid transaminase (EC 2.6.1.42). Genes: ilvE (LFA_1569, A0A098G4Q8), ilvE (LFA_1754, A0A098G599)
  L-isoleucine + 2-oxoglutarate = (S)-3-methyl-2-oxopentanoate + L-glutamate [RHEA:24801]
  L-valine + 2-oxoglutarate = 3-methyl-2-oxobutanoate + L-glutamate [RHEA:24813]
  L-leucine + 2-oxoglutarate = 4-methyl-2-oxopentanoate + L-glutamate [RHEA:18321]
